Valine, leucine and isoleucine biosynthesis in Xenopus laevis
Subsystem of Path2Models BMID000000140919, a genome-scale metabolic model of Xenopus laevis. It holds 6 reactions and 2 genes.
The model assigns no subsystems; reactions are grouped by the KEGG pathway of their KEGG reaction, so a group may be only a fragment of its pathway. Arrows are two-way because the pipeline did not curate directions.

1. L-leucine:NAD+ oxidoreductase (deaminating) (MNXR5732_i), EC 1.4.1.9
   H(+) + NADH(2-) + NH4(+) + 4-methyl-2-oxopentanoate <=> L-leucine zwitterion + H2O + NAD(+)  (intracellular)
   Genes: bcat2.L or bcat1.L

2. L-Leucine:2-oxoglutarate aminotransferase (MNXR31792_i), EC 2.6.1.42, 2.6.1.6, 2.6.1.67
   4-methyl-2-oxopentanoate + L-glutamate <=> L-leucine zwitterion + 2-oxoglutarate  (intracellular)
   Genes: bcat2.L or bcat1.L

3. L-Valine:2-oxoglutarate aminotransferase (MNXR32586_i), EC 2.6.1.42, 2.6.1.6
   3-methyl-2-oxobutanoate + L-glutamate <=> L-valine zwitterion + 2-oxoglutarate  (intracellular)
   Genes: bcat2.L or bcat1.L

4. L-Isoleucine:2-oxoglutarate aminotransferase (MNXR31743_i), EC 2.6.1.42, 2.6.1.67
   2-oxoglutarate + L-isoleucine zwitterion <=> (S)-3-methyl-2-oxovalerate + L-glutamate  (intracellular)
   Genes: bcat2.L or bcat1.L

5. L-Valine:pyruvate aminotransferase (MNXR5342_i), EC 2.6.1.66
   3-methyl-2-oxobutanoate + L-alanine zwitterion <=> L-valine zwitterion + pyruvate  (intracellular)
   Genes: bcat2.L or bcat1.L

6. L-Valine:NAD+ oxidoreductase(deaminating) (MNXR14818_i), EC 1.4.1.23, 1.4.1.9
   H(+) + NADH(2-) + NH4(+) + 3-methyl-2-oxobutanoate <=> L-valine zwitterion + H2O + NAD(+)  (intracellular)
   Genes: bcat2.L or bcat1.L